Organism: Naumovozyma dairenensis CBS 421. Proteins placed by automatic annotation (unreviewed entries).

Other members. Genes: NDAI0K00700 (NDAI_0K00700, G0WHK0)

Pathway: S-adenosylmethioninamine biosynthesis (amine and polyamine biosynthesis) in Naumovozyma dairenensis CBS 421.
